One subsystem of EMBL GEMs Actinospica robiniae DSM 44927, a genome-scale metabolic model of Actinospica robiniae DSM 44927: 4 reactions and 3 genes.
The model file names no subsystems; reactions are grouped by the subsystem or pathway that their identifiers have in BiGG, VMH, KEGG or MetaCyc, so a group may be only a fragment of its pathway.

1. Alpha-N-arabinofuranosidase
   2 H2O + Alpha-L-Arabinan (3 subunits) → 3 L-Arabinose  (extracellular space)
   Genes: WP_084317244.1

2. Ribitol transport in via proton symporter
   H+ [extracellular space] + Ribitol [extracellular space] → H+ [cytosol] + Ribitol [cytosol]

3. Ribitol dehydrogenase, EC 1.1.1.56
   NAD+ + Ribitol ⇌ H+ + NADH + D-Ribulose  (cytosol)
   Genes: WP_084316128.1

4. RBK Dr, EC 2.7.1.16, 2.7.1.47
   ATP + D-Ribulose → ADP + H+ + D-Ribulose 5-phosphate  (cytosol)
   Genes: WP_051452234.1

Genes: WP_084317244.1, WP_051452234.1, WP_084316128.1

Subsystem: Pentose and glucuronate interconversions